Biosynthesis of unsaturated fatty acids in Caldicellulosiruptor hydrothermalis (strain DSM 18901 / VKM B-2411 / 108)
Subsystem of Path2Models BMID000000140474, a genome-scale metabolic model of Caldicellulosiruptor hydrothermalis (strain DSM 18901 / VKM B-2411 / 108). It holds 4 reactions and 3 genes.
The model assigns no subsystems; reactions are grouped by the KEGG pathway of their KEGG reaction, so a group may be only a fragment of its pathway. Arrows are two-way because the pipeline did not curate directions.

reaction | equation | compartment | EC | gene rule | PMID
MNXR148_i: R07764 | H2O + (2E)-Octadecenoyl-[acp] <-> 3-Hydroxyoctadecanoyl-[acp] | intracellular | 4.2.1.134 | Calhy_0709 | -
MNXR192_i: R07763 | H(+) + 3-Oxostearoyl-[acp] + NADPH <-> 3-Hydroxyoctadecanoyl-[acp] + NADP(+) | intracellular | 1.1.1.100 | Calhy_1578 | -
MNXR60504_i: R07759 | H(+) + 3-oxooctadecanoyl-CoA(4-) + NADPH <-> 3-hydroxyoctadecanoyl-CoA(4-) + NADP(+) | intracellular | 1.1.1.-, 1.1.1.211, 1.1.1.330 | Calhy_1578 | -
MNXR36453_i: R07762 | CO(2) + 3-Oxostearoyl-[acp] + holo-[acyl-carrier protein] <-> carboxyacetyl-[acyl-carrier protein] + palmitoyl-[acyl-carrier protein] | intracellular | 2.3.1.179, 2.3.1.199, 2.3.1.41 | Calhy_1576 | -